(S)-3-hydroxy-3-methylglutaryl-CoA degradation in Legionella erythra

Class: Metabolic intermediate metabolism. Proteins placed by automatic annotation (unreviewed entries).

Sub-pathway: acetoacetate from (S)-3-hydroxy-3-methylglutaryl-CoA
Step 1 of 1: hydroxymethylglutaryl-CoA lyase (EC 4.1.3.4). Genes: mvaB (Lery_0045, A0A0W0TWC3)
  (3S)-3-hydroxy-3-methylglutaryl-CoA = acetoacetate + acetyl-CoA [RHEA:24404]
